Organism: Malus domestica
Source: MapMan bin assignment (PLAZA 5.0)

Genes assigned to this bin (8):
MD15G1235200, MD07G1019900, MD09G1198000, MD02G1121400, MD15G1425200, MD17G1178900, MD08G1231800, MD08G1149300

MapMan bin: Protein biosynthesis > ribosome biogenesis > small ribosomal subunit (SSU) > SSU proteome > component RPS30
Identifier: 17.1.3.1.32
Parent bin: Protein biosynthesis > ribosome biogenesis > small ribosomal subunit (SSU) > SSU proteome
